Pentose phosphate pathway in Pseudactinobacillus ducreyi
Subsystem of 730.26 (emmamglass/ProbioticsAndWomensHealth), a genome-scale metabolic model of Pseudactinobacillus ducreyi. It holds 13 reactions and 15 genes.
The model file names no subsystems; reactions are grouped by the subsystem or pathway that their identifiers have in BiGG, VMH, KEGG or MetaCyc, so a group may be only a fragment of its pathway.
Gene identifiers with a prefix, such as hdu:HD_0838, appear to be sequence matches in KEGG and can belong to other species.

reaction | equation | compartment | EC | gene rule | PMID
6-phosphoglucose dehydrogenase | NADP + beta-D-Glucose 6-phosphate <=> NADPH + 6-phospho-D-glucono-1-5-lactone + H+ | cytosol | 1.1.1.49 | hdu:HD_0838 | -
6-Phosphogluconolactonase | H2O + 6-phospho-D-glucono-1-5-lactone <=> 6-Phospho-D-gluconate + H+ | cytosol | 3.1.1.31 | hdu:HD_0836 | -
Phosphogluconate Dehydrogenase (Decarboxylating) | NADP + 6-Phospho-D-gluconate <=> NADPH + CO2 + D-Ribulose5-phosphate | cytosol | 1.1.1.351, 1.1.1.44 | mkr:MKOR_00050 or hdu:HD_0833 | -
Erythrose-4-Phosphate Epimerase | D-Ribulose5-phosphate <=> D-Xylulose5-phosphate | cytosol | 5.1.3.1 | hdu:HD_1929 | -
Transketolase | D-Xylulose5-phosphate + alpha-D-Ribose 5-phosphate <=> Glyceraldehyde3-phosphate + Sedoheptulose7-phosphate | cytosol | 2.2.1.1 | hdu:HD_1723 | -
D-Fructose 6-phosphate:D-glyceraldehyde-3-phosphate glycolaldehyde transferase | D-Xylulose5-phosphate + D-Erythrose4-phosphate <=> Glyceraldehyde3-phosphate + 6-O-phosphonato-beta-D-fructofuranose | cytosol | 2.2.1.1 | hdu:HD_1723 | -
2-Deoxy-D-Ribose-5-Phosphate Acetaldehyde-Lyase (D-Glyceraldehyde-3-Phosphate-Forming) | deoxyribose-5-phosphate <=> Acetaldehyde + Glyceraldehyde3-phosphate | cytosol | 4.1.2.4 | tid:Thein_0176 or hdu:HD_0888 | -
Transaldolase | Glyceraldehyde3-phosphate + Sedoheptulose7-phosphate <=> D-fructose-6-phosphate + D-Erythrose4-phosphate | cytosol | 2.2.1.2 | hdu:HD_0310 | -
5-phosphoribose isomerase | ribose-5-phosphate <=> D-Ribulose5-phosphate | cytosol | 5.3.1.6 | pcay:FRD00_24375 or hdu:HD_0199 | -
Ribokinase | D-Ribose + ATP <=> ADP + H+ + ribose-5-phosphate | cytosol | 2.7.1.15 | pmr:PMI1528 or mbj:KQ51_01759 | -
5-phosphoribose pyrophosphorylase | ribose-5-phosphate + ATP <=> AMP + H+ + PRPP | cytosol | 2.7.6.1 | hdu:HD_1627 | -
Deoxyribokinase | ADP + H+ + deoxyribose-5-phosphate <=> Thyminose + ATP | cytosol | 2.7.1.15 | pmr:PMI1528 or mbj:KQ51_01759 | -
Phosphoglucomutase | Ribose 1-phosphate <=> alpha-D-Ribose 5-phosphate | cytosol | 5.4.2.2, 5.4.2.7 | salx:SALLE_v1c03860 | -

Genes: hdu:HD_0838, hdu:HD_1627, hdu:HD_0836, hdu:HD_1723, tid:Thein_0176, hdu:HD_0888, hdu:HD_1929, pmr:PMI1528, mbj:KQ51_01759, hdu:HD_0310, mkr:MKOR_00050, hdu:HD_0833, pcay:FRD00_24375, hdu:HD_0199, salx:SALLE_v1c03860